Organism: Salvia bowleyana
Source: MapMan bin assignment (PLAZA 5.0)

Component COX5b (4):
SalBow6G6749, SalBow2G1366, SalBow2G0885, SalBow2G0712

Component COX5c (3):
SalBow1G7233, SalBow6G6007, SalBow1G2549

Component COX6a (2):
SalBow3G4557, SalBow3G1594

Component COX6b (3):
SalBow2G2165, SalBow6G6646, SalBow1G4147

MapMan bin: Cellular respiration > oxidative phosphorylation > cytochrome c oxidase complex > core components
Identifier: 2.4.5.1
Parent bin: Cellular respiration > oxidative phosphorylation > cytochrome c oxidase complex
Child terms with annotated genes: Cellular respiration > oxidative phosphorylation > cytochrome c oxidase complex > core components > component COX5b (4); Cellular respiration > oxidative phosphorylation > cytochrome c oxidase complex > core components > component COX5c (3); Cellular respiration > oxidative phosphorylation > cytochrome c oxidase complex > core components > component COX6a (2); Cellular respiration > oxidative phosphorylation > cytochrome c oxidase complex > core components > component COX6b (3)
